EMBL GEMs Deinococcus hopiensis KR 140: Cysteine Metabolism
Organism: Deinococcus hopiensis KR 140
12 reactions and 16 genes.
The model file names no subsystems; reactions are grouped by the subsystem or pathway that their identifiers have in BiGG, VMH, KEGG or MetaCyc, so a group may be only a fragment of its pathway.

1. Alanyl aminopeptidase (cys-gly) (AMPTASECG), EC 3.4.13.18
   Cys-Gly + H2O → L-Cysteine + Glycine  (cytosol)
   Genes: WP_084048242.1 or WP_084049823.1 or WP_084050970.1

2. Cysteine synthase  Thiosulfate (AHSERL4), EC 2.5.1.47, 2.5.1.49, 4.2.99.8
   O-Acetyl-L-serine + Reduced thioredoxin + Thiosulfate ⇌ Acetate + L-Cysteine + H+ + Sulfite + Oxidized thioredoxin  (cytosol)
   Genes: WP_084049537.1

3. Cysteine Desulfhydrase (CYSDS), EC 4.4.1.8
   L-Cysteine + H2O → Hydrogen sulfide + Ammonium + Pyruvate  (cytosol)
   Genes: WP_084048899.1

4. Cysteine synthase (CYSS), EC 2.5.1.65
   O-Acetyl-L-serine + Hydrogen sulfide → Acetate + L-Cysteine + H+  (cytosol)
   Genes: WP_084048200.1 or WP_084049537.1

5. Cysteine synthase (CYSS_2), EC 2.5.1.47, 2.5.1.65
   O-Acetyl-L-serine + Hydrogen sulfide → Acetate + L-Cysteine  (cytosol)
   Genes: WP_084049537.1

6. Sulfate adenyltransferase (SADT2), EC 2.7.7.4
   ATP + GTP + H2O + Sulfate → Adenosine 5'-phosphosulfate + GDP + Phosphate + Diphosphate  (cytosol)
   Genes: WP_084049502.1

7. Adenylyl-sulfate kinase (ADSK), EC 2.7.1.25
   Adenosine 5'-phosphosulfate + ATP → ADP + H+ + 3'-Phosphoadenylyl sulfate  (cytosol)
   Genes: WP_084045725.1 or WP_084048510.1

8. Phosphoadenylyl-sulfate reductase (thioredoxin) (PAPSR), EC 1.8.4.8
   3'-Phosphoadenylyl sulfate + Reduced thioredoxin → 2 H+ + Adenosine 3',5'-bisphosphate + Sulfite + Oxidized thioredoxin  (cytosol)
   Genes: WP_084048509.1 or WP_084049956.1

9. 3',5'-bisphosphate nucleotidase (BPNT), EC 3.1.3.7
   H2O + Adenosine 3',5'-bisphosphate → AMP + Phosphate  (cytosol)
   Genes: WP_084048023.1 or WP_084050926.1

10. Serine O-acetyltransferase (SERAT), EC 2.3.1.30
   Acetyl-CoA + L-Serine ⇌ O-Acetyl-L-serine + CoA  (cytosol)
   Genes: WP_084045728.1 or WP_084049767.1

11. O-acetyl-L-serine sulfhydrylase (SLCYSS), EC 2.5.1.47
   O-Acetyl-L-serine + Thiosulfate → Acetate + S-Sulfo-L-cysteine  (cytosol)
   Genes: WP_084049039.1 or WP_084049537.1

12. S-sulfo-L-cysteine sulfite lyase (SCYSSL)
   2 Reduced glutathione + S-Sulfo-L-cysteine → L-Cysteine + Oxidized glutathione + H+ + Sulfite  (cytosol)

Genes: WP_084045725.1, WP_084048510.1, WP_084049537.1, WP_084048242.1, WP_084049823.1, WP_084050970.1, WP_084048023.1, WP_084050926.1, WP_084048899.1, WP_084048200.1, WP_084048509.1, WP_084049956.1, WP_084049502.1, WP_084045728.1, WP_084049767.1, WP_084049039.1